# Cell cycle organisation > cell cycle control > cyclin-dependent regulation > cyclin activities > cyclin (CYCL)

Organism: Ceratophyllum demersum
Source: MapMan bin assignment (PLAZA 5.0)

Genes assigned to this bin (2):
- CDE05G3027
- CDE11G1039

Identifier: 13.1.1.1.8
Parent bin: Cell cycle organisation > cell cycle control > cyclin-dependent regulation > cyclin activities
